MapMan bin: Nucleotide metabolism > purines > GMP biosynthesis > IMP dehydrogenase (IMPDH)
Species: Manihot esculenta
Database: MapMan bin assignment (MapMan store resource 540)
Identifier: 6.1.2.2
Parent bin: Nucleotide metabolism > purines > GMP biosynthesis

Genes assigned to this bin (1):
- LOC110611884 (inosine-5'-monophosphate dehydrogenase 2)
